Gluconeogenesis in Agrococcus jenensis

Class: Carbohydrate biosynthesis. Proteins placed by automatic annotation (unreviewed entries).

Member: phosphoenolpyruvate carboxykinase (GTP) (EC 4.1.1.32). Genes: pckG (EDD26_1792, A0A3N2ATR7)
  oxaloacetate + GTP = phosphoenolpyruvate + GDP + CO2 [RHEA:10388]
Member: fructose-bisphosphatase (EC 3.1.3.11). Genes: EDD26_1734 (A0A3N2AUC1)
  beta-D-fructose 1,6-bisphosphate + H2O = beta-D-fructose 6-phosphate + phosphate [RHEA:11064]
Member: triose-phosphate isomerase (EC 5.3.1.1). Genes: EDD26_1723 (A0A3N2ATI1), tpiA (EDD26_2408, A0A3N2AVL8)
  D-glyceraldehyde 3-phosphate = dihydroxyacetone phosphate [RHEA:18585]
